Fluorobenzoate degradation - Burkholderia vietnamiensis G4
KEGG pathway bvi00364
Organism: Burkholderia vietnamiensis G4 (Prokaryotes > Bacteria > Betaproteobacteria > Burkholderia)
Genes are placed on KEGG's reference pathway by orthology. The organism may not use every step.
Class: Metabolism > Xenobiotics biodegradation and metabolism

[Reactions]
  2-Fluorobenzoate => 2-Fluorocyclohexadiene-cis,cis-1,2-diol-1-carboxylate. 2-Fluorobenzoate + NADH + H+ + Oxygen <=> 2-Fluorocyclohexadiene-cis,cis-1,2-diol-1-carboxylate + NAD+ (R08100, EC 1.14.12.10). Catalysed by benzoate/toluate 1,2-dioxygenase subunit alpha: Bcep1808_5825; benzoate/toluate 1,2-dioxygenase subunit beta: Bcep1808_5826; benzoate/toluate 1,2-dioxygenase reductase component: Bcep1808_5827.
  2-Fluorobenzoate => 6-Fluorocyclohexadiene-cis,cis-1,2-diol-1-carboxylate. 2-Fluorobenzoate + NADH + H+ + Oxygen <=> 6-Fluorocyclohexadiene-cis,cis-1,2-diol-1-carboxylate + NAD+ (R08101, EC 1.14.12.10). Catalysed by benzoate/toluate 1,2-dioxygenase subunit alpha: Bcep1808_5825; benzoate/toluate 1,2-dioxygenase subunit beta: Bcep1808_5826; benzoate/toluate 1,2-dioxygenase reductase component: Bcep1808_5827.
  3-Fluorocatechol => 2-Fluoro-cis,cis-muconate. 3-Fluorocatechol + Oxygen <=> 2-Fluoro-cis,cis-muconate (R08114, EC 1.13.11.1). Catalysed by catechol 1,2-dioxygenase: Bcep1808_5824, Bcep1808_4158.
  5-Fluoromuconolactone => 2-Maleylacetate. 5-Fluoromuconolactone + H2O <=> 2-Maleylacetate + Hydrofluoric acid (R08120, EC 3.1.1.45). Catalysed by carboxymethylenebutenolidase: Bcep1808_0236, Bcep1808_6461, Bcep1808_5490, Bcep1808_4251.
  4-Fluorocatechol => 3-Fluoro-cis,cis-muconate. 4-Fluorocatechol + Oxygen <=> 3-Fluoro-cis,cis-muconate (R08115, EC 1.13.11.1). Catalysed by catechol 1,2-dioxygenase: Bcep1808_5824, Bcep1808_4158.
  3-Fluoro-cis,cis-muconate <=> 4-Fluoromuconolactone (R08116, EC 5.5.1.1). Catalysed by muconate cycloisomerase: Bcep1808_4159.
  4-Fluoromuconolactone => 2-Maleylacetate. 4-Fluoromuconolactone + H2O <=> 2-Maleylacetate + Hydrofluoric acid (R08121, EC 3.1.1.45). Catalysed by carboxymethylenebutenolidase: Bcep1808_0236, Bcep1808_6461, Bcep1808_5490, Bcep1808_4251.
  3-Fluorobenzoate => 3-Fluorocyclohexadiene-cis,cis-1,2-diol-1-carboxylate. 3-Fluorobenzoate + NADH + Oxygen + H+ <=> 3-Fluorocyclohexadiene-cis,cis-1,2-diol-1-carboxylate + NAD+ (R08108, EC 1.14.12.10). Catalysed by benzoate/toluate 1,2-dioxygenase subunit alpha: Bcep1808_5825; benzoate/toluate 1,2-dioxygenase subunit beta: Bcep1808_5826; benzoate/toluate 1,2-dioxygenase reductase component: Bcep1808_5827.
  3-Fluorocyclohexadiene-cis,cis-1,2-diol-1-carboxylate => 3-Fluorocatechol. 3-Fluorocyclohexadiene-cis,cis-1,2-diol-1-carboxylate + NAD+ <=> 3-Fluorocatechol + NADH + CO2 + H+ (R08111, EC 1.3.1.25). Catalysed by dihydroxycyclohexadiene carboxylate dehydrogenase: Bcep1808_5828.
  3-Fluorobenzoate => 5-Fluorocyclohexadiene-cis,cis-1,2-diol-1-carboxylate. 3-Fluorobenzoate + NADH + H+ + Oxygen <=> 5-Fluorocyclohexadiene-cis,cis-1,2-diol-1-carboxylate + NAD+ (R08109, EC 1.14.12.10). Catalysed by benzoate/toluate 1,2-dioxygenase subunit alpha: Bcep1808_5825; benzoate/toluate 1,2-dioxygenase subunit beta: Bcep1808_5826; benzoate/toluate 1,2-dioxygenase reductase component: Bcep1808_5827.
  5-Fluorocyclohexadiene-cis,cis-1,2-diol-1-carboxylate => 4-Fluorocatechol. 5-Fluorocyclohexadiene-cis,cis-1,2-diol-1-carboxylate + NAD+ <=> 4-Fluorocatechol + NADH + CO2 + H+ (R08112, EC 1.3.1.25). Catalysed by dihydroxycyclohexadiene carboxylate dehydrogenase: Bcep1808_5828.
  4-Fluorobenzoate => 4-Fluorocyclohexadiene-cis,cis-1,2-diol-1-carboxylate. 4-Fluorobenzoate + NADH + H+ + Oxygen <=> 4-Fluorocyclohexadiene-cis,cis-1,2-diol-1-carboxylate + NAD+ (R08110, EC 1.14.12.10). Catalysed by benzoate/toluate 1,2-dioxygenase subunit alpha: Bcep1808_5825; benzoate/toluate 1,2-dioxygenase subunit beta: Bcep1808_5826; benzoate/toluate 1,2-dioxygenase reductase component: Bcep1808_5827.
  4-Fluorocyclohexadiene-cis,cis-1,2-diol-1-carboxylate => 4-Fluorocatechol. 4-Fluorocyclohexadiene-cis,cis-1,2-diol-1-carboxylate + NAD+ <=> 4-Fluorocatechol + NADH + CO2 + H+ (R08113, EC 1.3.1.25). Catalysed by dihydroxycyclohexadiene carboxylate dehydrogenase: Bcep1808_5828.
